L-proline degradation into L-glutamate in Maridesulfovibrio salexigens DSM 2638

Class: Amino-acid degradation. Proteins placed by automatic annotation (unreviewed entries).

Sub-pathway: L-glutamate from L-proline
Step 2 of 2: L-glutamate gamma-semialdehyde dehydrogenase (EC 1.2.1.88). Genes: Desal_1224 (C6C1P1)
  L-glutamate 5-semialdehyde + NAD(+) + H2O = L-glutamate + NADH + 2 H(+) [RHEA:30235]
